One subsystem of EMBL GEMs Chitinophaga sancti DSM 784, a genome-scale metabolic model of Chitinophaga sancti DSM 784: 22 reactions and 23 genes.
The model file names no subsystems; reactions are grouped by the subsystem or pathway that their identifiers have in BiGG, VMH, KEGG or MetaCyc, so a group may be only a fragment of its pathway.

1. Adenylosuccinate synthase, EC 6.3.4.4
   L-Aspartate + GTP + IMP -> N6-(1,2-Dicarboxyethyl)-AMP + GDP + 2 H+ + Phosphate  (cytosol)
   Genes: WP_072359250.1

2. Adenylsuccinate lyase, EC 4.3.2.2
   N6-(1,2-Dicarboxyethyl)-AMP <-> AMP + Fumarate  (cytosol)
   Genes: WP_072357726.1

3. Adenylosuccinate lyase, EC 4.3.2.2
   (S)-2-[5-Amino-1-(5-phospho-D-ribosyl)imidazole-4-carboxamido]succinate <-> 5-Amino-1-(5-Phospho-D-ribosyl)imidazole-4-carboxamide + Fumarate  (cytosol)
   Genes: WP_072357726.1

4. Phosphoribosylaminoimidazolecarboxamide formyltransferase, EC 2.1.2.3
   10-Formyltetrahydrofolate + 5-Amino-1-(5-Phospho-D-ribosyl)imidazole-4-carboxamide <-> 5-Formamido-1-(5-phospho-D-ribosyl)imidazole-4-carboxamide + 5,6,7,8-Tetrahydrofolate  (cytosol)
   Genes: WP_072362954.1

5. IMP cyclohydrolase, EC 3.5.4.10
   H2O + IMP <-> 5-Formamido-1-(5-phospho-D-ribosyl)imidazole-4-carboxamide  (cytosol)
   Genes: WP_072362954.1

6. Phosphoribosylglycinamide formyltransferase, EC 2.1.2.2
   10-Formyltetrahydrofolate + N1-(5-Phospho-D-ribosyl)glycinamide <-> N2-Formyl-N1-(5-phospho-D-ribosyl)glycinamide + H+ + 5,6,7,8-Tetrahydrofolate  (cytosol)
   Genes: WP_072358614.1

7. Phosphoribosylformylglycinamidine synthase, EC 6.3.5.3
   ATP + N2-Formyl-N1-(5-phospho-D-ribosyl)glycinamide + L-Glutamine + H2O -> ADP + 2-(Formamido)-N1-(5-phospho-D-ribosyl)acetamidine + L-Glutamate + H+ + Phosphate  (cytosol)
   Genes: WP_072359237.1 or WP_072360674.1 or WP_072363151.1

8. Phosphoribosylaminoimidazole synthase, EC 6.3.3.1
   ATP + 2-(Formamido)-N1-(5-phospho-D-ribosyl)acetamidine -> ADP + 5-amino-1-(5-phospho-D-ribosyl)imidazole + 2 H+ + Phosphate  (cytosol)
   Genes: WP_072361195.1

9. Aspartate carbamoyltransferase, EC 2.1.3.2
   L-Aspartate + Carbamoyl phosphate -> N-Carbamoyl-L-aspartate + H+ + Phosphate  (cytosol)
   Genes: WP_072357122.1

10. Dihydroorotase, EC 3.5.2.3
   (S)-Dihydroorotate + H2O <-> N-Carbamoyl-L-aspartate + H+  (cytosol)
   Genes: WP_072359320.1 or WP_072360883.1 or WP_072361609.1 or WP_072363453.1

11. CTP synthase (glutamine), EC 6.3.4.2
   ATP + L-Glutamine + H2O + UTP -> ADP + CTP + L-Glutamate + 2 H+ + Phosphate  (cytosol)
   Genes: WP_072360973.1

12. Dihydoorotic acid dehydrogenase (quinone8)
   (S)-Dihydroorotate + Ubiquinone-8 -> Orotate + Ubiquinol-8  (cytosol)
   Genes: WP_072359473.1

13. Orotate phosphoribosyltransferase, EC 2.4.2.10
   Orotidine 5'-phosphate + Diphosphate <-> Orotate + 5-Phospho-alpha-D-ribose 1-diphosphate  (cytosol)
   Genes: WP_072356784.1

14. Glutamine phosphoribosyldiphosphate amidotransferase, EC 2.4.2.14
   L-Glutamine + H2O + 5-Phospho-alpha-D-ribose 1-diphosphate -> L-Glutamate + Diphosphate + 5-Phospho-beta-D-ribosylamine  (cytosol)
   Genes: WP_072358822.1

15. Phosphoribosylglycinamide synthase, EC 6.3.4.13
   ATP + Glycine + 5-Phospho-beta-D-ribosylamine <-> ADP + N1-(5-Phospho-D-ribosyl)glycinamide + H+ + Phosphate  (cytosol)
   Genes: WP_072364267.1

16. Dihydroorotic acid (menaquinone-8)
   (S)-Dihydroorotate + Menaquinone 8 -> Menaquinol 8 + Orotate  (cytosol)
   Genes: WP_072359473.1

17. Dihydoorotic acid dehydrogenase  irreversible, EC 1.3.99.11
   (S)-Dihydroorotate + O2 -> Hydrogen peroxide + Orotate  (cytosol)
   Genes: WP_072359473.1

18. IMP dehydrogenase, EC 1.1.1.205
   H2O + IMP + NAD+ -> H+ + NADH + Xanthosine 5'-phosphate  (cytosol)
   Genes: WP_072362725.1

19. GMP synthase, EC 6.3.5.2
   ATP + Ammonium + Xanthosine 5'-phosphate -> AMP + GMP + 2 H+ + Diphosphate  (cytosol)
   Genes: WP_072361084.1 or WP_072362652.1

20. GMP synthase, EC 6.3.5.2
   ATP + L-Glutamine + H2O + Xanthosine 5'-phosphate -> AMP + L-Glutamate + GMP + 2 H+ + Diphosphate  (cytosol)
   Genes: WP_072361084.1 or WP_072362652.1

21. Orotidine-5'-phosphate decarboxylase, EC 4.1.1.23
   H+ + Orotidine 5'-phosphate -> CO2 + UMP  (cytosol)
   Genes: WP_072361328.1

22. Phosphoribosylaminoimidazolesuccinocarboxamide synthase, EC 6.3.2.6
   5-amino-1-(5-phospho-D-ribosyl)imidazole-4-carboxylate + L-Aspartate + ATP -> (S)-2-[5-Amino-1-(5-phospho-D-ribosyl)imidazole-4-carboxamido]succinate + ADP + H+ + Phosphate  (cytosol)
   Genes: WP_072357115.1

Subsystem: Purine and Pyrimidine Biosynthesis